MapMan bin: Protein translocation > nucleus > nucleocytoplasmic transport > nuclear pore complex (NPC) > linker subcomplex
Species: Erigeron canadensis
Database: MapMan bin assignment (PLAZA 5.0)
Identifier: 23.5.1.1.3
Parent bin: Protein translocation > nucleus > nucleocytoplasmic transport > nuclear pore complex (NPC)
Child terms with annotated genes: Protein translocation > nucleus > nucleocytoplasmic transport > nuclear pore complex (NPC) > linker subcomplex > scaffold nucleoporin (NUP93) (1); Protein translocation > nucleus > nucleocytoplasmic transport > nuclear pore complex (NPC) > linker subcomplex > scaffold nucleoporin (NUP88) (1)

Protein translocation > nucleus > nucleocytoplasmic transport > nuclear pore complex (NPC) > linker subcomplex > scaffold nucleoporin (NUP93) (1):
- ECA236G0559

Protein translocation > nucleus > nucleocytoplasmic transport > nuclear pore complex (NPC) > linker subcomplex > scaffold nucleoporin (NUP88) (1):
- ECA238G2434
